Ubiquitin mediated proteolysis - Argentina anserina (silverweed cinquefoil)
KEGG pathway aans04120
Organism: Argentina anserina (silverweed cinquefoil) (Eukaryotes > Plants > Eudicots > Rose family)
Genes are placed on KEGG's reference pathway by orthology. The organism may not use every step.
Only part of this genome's gene assignments is listed here.
Class: Genetic Information Processing > Folding, sorting and degradation

## Genes
126789824: ubiquitin-40S ribosomal protein S27a [K02977]
126799451: ubiquitin-40S ribosomal protein S27a [K02977]
126782118: SKP1-like protein 1B [K03094]
126783033: SKP1-like protein 11 [K03094]
126783334: SKP1-like protein 1A [K03094]
126784623: SKP1-like protein 20 [K03094]
126785756: SKP1-like protein 1A [K03094]
126786962: SKP1-like protein 14 [K03094]
126786963: SKP1-like protein 14 [K03094]
126795925: SKP1-like protein 1B [K03094]
126796190: SKP1-like protein 1A [K03094]
126800680: SKP1-like protein 1B [K03094]
126790493: anaphase-promoting complex subunit 2 [K03349]
126791075: anaphase-promoting complex subunit 3 [K03350]
126786158: anaphase-promoting complex subunit 4 [K03351]
126798427: anaphase-promoting complex subunit 5 [K03352]
126786269: anaphase-promoting complex subunit 6 [K03353]
126789814: anaphase-promoting complex subunit 7 [K03354]
126795189: anaphase-promoting complex subunit 8 [K03355]
126790042: anaphase-promoting complex subunit 10 [K03357]
126796694: anaphase-promoting complex subunit 11 [K03358]
126801591: cell division cycle 20.1, cofactor of APC complex-like [K03363]
126787757: elongin-C [K03872]
126794662: elongin-B [K03873]
126782911: F-box and leucine-rich repeat protein 1 (S-phase kinase-associated protein 2) [K03875]
126785291: putative E3 ubiquitin-protein ligase SINA-like 6 [K04506; EC 2.3.2.27]
126798874: E3 ubiquitin-protein ligase SINAT2 [K04506; EC 2.3.2.27]
126804067: E3 ubiquitin-protein ligase SINAT5 [K04506; EC 2.3.2.27]
126794100: ubiquitin-conjugating enzyme (huntingtin interacting protein 2) [K04649; EC 2.3.2.23]
126795981: E3 SUMO-protein ligase PIAS1 [K04706; EC 2.3.2.-]
126802600: uncharacterized protein LOC126802600 [K06688; EC 2.3.2.23]
126791409: ubiquitin-conjugating enzyme E2 11-like [K06689; EC 2.3.2.23]
126785792: polyubiquitin isoform X1 [K08770]
126788956: polyubiquitin [K08770]
126782881: E3 ubiquitin-protein ligase CHIP [K09561; EC 2.3.2.27]
126788939: DNA damage-binding protein 2 [K10140]
126783055: DNA excision repair protein ERCC-8 [K10570]
126783727: de-etiolated-1 [K10571]
126792783: ubiquitin-conjugating enzyme E2 2 [K10573; EC 2.3.2.23]
126801873: ubiquitin-conjugating enzyme E2-23 kDa [K10576; EC 2.3.2.23]
126790388: ubiquitin-conjugating enzyme E2 J1 [K10578; EC 2.3.2.23]
126782805: NEDD8-conjugating enzyme Ubc12-like [K10579; EC 2.3.2.34]
126788832: ubiquitin-conjugating enzyme E2 S [K10583; EC 2.3.2.23]
126797702: ubiquitin-protein ligase E3 B [K10588; EC 2.3.2.26]
126792796: ubiquitin-protein ligase E3 C [K10589; EC 2.3.2.26]
126784599: E3 ubiquitin-protein ligase UPL3 isoform X1 [K10590; EC 2.3.2.26]
126789121: E3 ubiquitin-protein ligase UPL1 isoform X1 [K10592; EC 2.3.2.26]
126801215: ubiquitin conjugation factor E4 B [K10597; EC 2.3.2.27]
126805043: peptidyl-prolyl cis-trans isomerase-like 2 [K10598; EC 5.2.1.8]
126789979: pre-mRNA-processing factor 19 [K10599; EC 2.3.2.27]
126802630: E3 ubiquitin-protein ligase synoviolin [K10601; EC 2.3.2.27]
126792102: E3 ubiquitin-protein ligase FANCL [K10606; EC 2.3.2.27]
126789106: cullin 4 [K10609]
126786657: DNA damage-binding protein 1 [K10610]
126793148: ubiquitin-like 1-activating enzyme E1 A [K10684; EC 6.2.1.45]
126791552: NEDD8-activating enzyme E1 [K10686; EC 6.2.1.64]
126790534: anaphase-promoting complex subunit 13 [K12456]
126787692: ubiquitin-conjugating enzyme E2 E [K20217; EC 2.3.2.23]
